Vesicle trafficking > post-Golgi trafficking > clathrin coated vesicle (CCV) machinery > TPLATE cargo co-adaptor complex > component TPLATE
Magnolia biondii, MapMan bin assignment (PLAZA 5.0)

Identifier: 22.3.1.7.1
Parent bin: Vesicle trafficking > post-Golgi trafficking > clathrin coated vesicle (CCV) machinery > TPLATE cargo co-adaptor complex

Genes assigned to this bin (1):
- MBI11_g15863_MAGBIO
